Organism: Geovibrio thiophilus DSM 11263, genome GCF_004087915.1 (Deferribacterota); 2 of 2 orthologous groups of one pathway present.

- AdhE, Succinate-semialdehyde dehydrogenase (COG1012; EC 1.2.1.16): EP073_RS04255 (WP_128465935.1, 502 aa), EP073_RS08700 (WP_128466763.1, 475 aa), EP073_RS08830 (WP_128466788.1, 544 aa), EP073_RS09155 (WP_128466849.1, 508 aa), EP073_RS13520 (WP_128467688.1, 474 aa)
  (1) succinate semialdehyde + NADP(+) + H2O = succinate + NADPH + 2 H(+). (2) succinate semialdehyde + NAD(+) + H2O = succinate + NADH + 2 H(+)
- PutA, Proline dehydrogenase (COG0506; EC 1.5.5.2): EP073_RS08825 (WP_128466787.1, 301 aa)
  L-proline + a quinone = (S)-1-pyrroline-5-carboxylate + a quinol + H(+)

Pathway or system: Proline degradation.
